Organism: Punica granatum
Source: MapMan bin assignment (PLAZA 5.0)

Genes assigned to this bin (2):
- PGR119G0177
- PGR102G1193

MapMan bin: Phytohormone action > cytokinin > perception and signal transduction > receptor protein (AHK)
Identifier: 11.4.2.1
Parent bin: Phytohormone action > cytokinin > perception and signal transduction
